Protein biosynthesis > organelle machinery > mitochondrial ribosome > small ribosomal subunit proteome > component mtRPS5
Eragrostis curvula, MapMan bin assignment (PLAZA 5.0)

Identifier: 17.7.1.2.4
Parent bin: Protein biosynthesis > organelle machinery > mitochondrial ribosome > small ribosomal subunit proteome

Genes assigned to this bin (1):
- EJB05_25549
